Pathway: DNA replication - Candidatus Thiocaldithrix dubininis
KEGG pathway tdu03030
Organism: Candidatus Thiocaldithrix dubininis (Prokaryotes > Bacteria > other Gammaproteobacteria > Thiocaldithrix)
Genes are placed on KEGG's reference pathway by orthology. The organism may not use every step.
Class: Genetic Information Processing > Replication and repair

[Genes]
- QJT80_01415: exonuclease domain-containing protein [K02342; EC 2.7.7.7]
- dnaQ (QJT80_12170): DNA polymerase III subunit epsilon [K02342; EC 2.7.7.7]
- dnaE (QJT80_05540): DNA polymerase III subunit alpha [K02337; EC 2.7.7.7]
- dnaX (QJT80_12500): DNA polymerase III subunit gamma/tau [K02343; EC 2.7.7.7]
- holB (QJT80_07000): DNA polymerase III subunit delta' [K02341; EC 2.7.7.7]
- holA (QJT80_11310): DNA polymerase III subunit delta [K02340; EC 2.7.7.7]
- QJT80_09415: DNA polymerase III subunit chi [K02339; EC 2.7.7.7]
- dnaN (QJT80_00040): DNA polymerase III subunit beta [K02338; EC 2.7.7.7]
- dnaB (QJT80_06835): replicative DNA helicase [K02314; EC 5.6.2.3]
- dnaB (QJT80_14620): replicative DNA helicase [K02314; EC 5.6.2.3]
- dnaG (QJT80_10655): DNA primase [K02316; EC 2.7.7.101]
- ssb (QJT80_08715): single-stranded DNA-binding protein [K03111]
- rnhA (QJT80_12175): ribonuclease HI [K03469; EC 3.1.26.4]
- rnhB (QJT80_06315): ribonuclease HII [K03470; EC 3.1.26.4]
- polA (QJT80_15225): DNA polymerase I [K02335; EC 2.7.7.7]
- ligA (QJT80_10350): NAD-dependent DNA ligase LigA [K01972; EC 6.5.1.2]
